Organism: Paenalkalicoccus suaedae. Proteins placed by automatic annotation (unreviewed entries).

Sub-pathway: dimethylallyl diphosphate from (2E)-4-hydroxy-3-methylbutenyl diphosphate
Step 1 of 1: 4-hydroxy-3-methylbut-2-enyl diphosphate reductase (EC 1.17.7.4). Genes: ispH (FLK61_29570, A0A859FDF3)
  dimethylallyl diphosphate + 2 oxidized [2Fe-2S]-[ferredoxin] + H2O = (2E)-4-hydroxy-3-methylbut-2-enyl diphosphate + 2 reduced [2Fe-2S]-[ferredoxin] + 2 H(+) [RHEA:24825]
  isopentenyl diphosphate + 2 oxidized [2Fe-2S]-[ferredoxin] + H2O = (2E)-4-hydroxy-3-methylbut-2-enyl diphosphate + 2 reduced [2Fe-2S]-[ferredoxin] + 2 H(+) [RHEA:24488]

Pathway: dimethylallyl diphosphate biosynthesis (isoprenoid biosynthesis) in Paenalkalicoccus suaedae.
